Redox homeostasis > tocopherol biosynthesis > phytol kinase (VTE5)
Chenopodium quinoa, MapMan bin assignment (PLAZA 5.0)

Identifier: 10.6.7
Parent bin: Redox homeostasis > tocopherol biosynthesis

Genes assigned to this bin (5):
AUR62025124, AUR62030158, LOC110681594, LOC110704547, LOC110727100
